# Protein translocation > chloroplast > thylakoid membrane Tat translocation system > component Tha4

Organism: Helianthus annuus
Source: MapMan bin assignment (PLAZA 5.0)

Genes assigned to this bin (2):
- HanXRQChr05g0158351
- HanXRQChr09g0258871

Identifier: 23.1.6.2
Parent bin: Protein translocation > chloroplast > thylakoid membrane Tat translocation system
